# Polycyclic aromatic hydrocarbon degradation - Bordetella avium
KEGG pathway bav00624
Organism: Bordetella avium (Prokaryotes > Bacteria > Betaproteobacteria > Bordetella)
Projected from a reference pathway through KEGG orthologs, so not all of it need apply to this organism.
Class: Metabolism > Xenobiotics biodegradation and metabolism

## Reactions
  4,5-Dihydroxyphthalate => 3,4-Dihydroxybenzoate. 4,5-Dihydroxyphthalate <=> 3,4-Dihydroxybenzoate + CO2 (R01635, EC 4.1.1.55). Catalysed by 4,5-dihydroxyphthalate decarboxylase: phtD (BAV0612), BAV2739.
  4-Hydroxyphthalate => 3-Hydroxybenzoate. 4-Hydroxyphthalate <=> 3-Hydroxybenzoate + CO2 (R05375, EC 4.1.1.55). Catalysed by 4,5-dihydroxyphthalate decarboxylase: phtD, BAV2739.

## Compounds on the reference map, across all species
Catechol; 3,4-Dihydroxybenzoate; 3-Hydroxybenzoate; Salicylate; 3-Carboxy-cis,cis-muconate; 3-(2-Hydroxyphenyl)propanoate; Indanone; Phthalate; Dihydrocoumarin; Naphthalene-1,2-diol; 2-Carboxybenzaldehyde; Phenanthrene-3,4-diol; 1-Hydroxy-2-naphthoate; 3,4-Dihydroxyphthalate; 4,5-Dihydroxyphthalate; (+)-cis-3,4-Dihydrophenanthrene-3,4-diol; 4-Carboxy-2-hydroxymuconate semialdehyde; cis-4,5-Dihydroxycyclohexa-1(6),2-diene-1,2-dicarboxylate; (3S,4R)-3,4-Dihydroxycyclohexa-1,5-diene-1,4-dicarboxylate; Terephthalate; 4-Hydroxyphthalate; Fluoren-9-ol; Fluoren-9-one; Benzo[a]pyrene; Fluorene; 3,4-Dihydroxyfluorene; 2-Hydroxy-4-(1-oxo-1,3-dihydro-2H-inden-2-ylidene)-but-2-enoic acid; 2-Formyl-1-indanone; 3-Hydroxy-1-indanone; (+)-(3S,4R)-cis-3,4-Dihydroxy-3,4-dihydrofluorene; 3,4-Dihydroxy-3,4-dihydro-9-fluorenone; 4-Hydroxy-9-fluorenone; 1,2-Dihydroxyfluorene; 2-Hydroxy-4-(2-oxo-1,3-dihydro-2H-inden-1-ylidene)but-2-enoic acid; 1-Formyl-2-indanone; 2-Indanone; 3-Isochromanone; Phenanthrene; 2-Hydroxy-2H-benzo[h]chromene-2-carboxylate; cis-4-(1'-Hydroxynaphth-2'-yl)-2-oxobut-3-enoate; 1-Hydroxy-2-naphthaldehyde; trans-9(S),10(S)-Dihydrodiolphenanthrene; Phenanthrene-9,10-oxide; 9-Hydroxyphenanthrene; Phenanthrene-1,2-oxide; 1-Phenanthrol; 1-Methoxyphenanthrene; Anthracene; Pyrene; 1-Hydroxypyrene; (3Z)-4-(2-Carboxyphenyl)-2-oxobut-3-enoate; Anthracene-cis-1,2-dihydrodiol; 1,2-Anthracenediol; Anthracene-9,10-dihydrodiol; 9,10-Dihydroxyanthracene; Anthraquinone; 1-Methoxy-2-hydroxyanthracene; 3-(2-Carboxyvinyl)naphthalene-2-carboxylic acid; 4-(3-Hydroxy-2-naphthyl)-2-oxobut-3-enoic acid; 6,7-Benzocoumarin; 3-Hydroxy-2-naphthoate; 2,3-Dihydroxynaphthalene; 3-[6-(Carboxymethylene)cyclohexa-2,4-dien-1-ylidene]-2-oxopropanate; 1,2-Dihydrophthalic acid; 1-Hydro-1,1a-dihydroxy-9-fluorenone; 2,3-Dihydroxy-2'-carboxybiphenyl; 2-Hydroxy-6-oxo-6-(2-carboxyphenyl)-hexa-2,4-dienoate; cis-4,5-Dihydroxy-4,5-dihydropyrene; 4,5-Dihydroxypyrene; Pyrene-4,5-dione; Phenanthrene-4,5-dicarboxylate; Phenanthrene-4-carboxylate; Pyrene-4,5-oxide; trans-4,5-Dihydroxy-4,5-dihydropyrene; cis-3,4-Phenanthrenedihydrodiol-4-carboxylate; Pyrene-1,6-dione; Pyrene-1,8-dione; 1-Methoxypyrene; 1,6-Dimethoxypyrene; 1-Hydroxy-6-methoxypyrene; 1-Methoxypyrene-6,7-oxide; 1,6-Dihydroxypyrene; 1,8-Dihydroxypyrene; 1-Hydroxypyrene-6,7-oxide; 1-Hydroxypyrene-7,8-oxide; Pyrene-1,2-oxide; 1-Pyrenylsulfate; Benzo[a]pyrene-cis-4,5-dihydrodiol; cis-4-(7-Hydroxtpyren-8-yl)-2-oxobut-3-enoate; cis-4-(8-Hydroxypyren-7-yl)-2-oxobut-3-enoate; 7,8-Dihydropyrene-8-carboxylate; 7,8-Dihydropyrene-7-carboxylate; Benzo[a]pyrene-cis-7,8-dihydrodiol; Benzo[a]pyrene-cis-9,10-dihydrodiol; 4,5-Chrysenedicarboxylate; 9,10-Dihydroxybenzo[a]pyrene; 4,5-Dihydroxybenzo[a]pyrene; 11,12-Dihydroxybenzo[a]pyrene; 10-Oxabenzo[def]chrysen-9-one; 5-Chrysenecarboxylate; 4-Chrysenecarboxylate; Benzo[a]pyrene-cis-11,12-dihydrodiol; Benzo[a]pyrene-trans-11,12-dihydrodiol; Benzo[a]pyrene-11,12-epoxide; Phthalate 3,4-cis-dihydrodiol; 4-(2-Hydroxyethoxycarbonyl)benzoate; Poly(ethylene terephthalate)

## Related pathways
  Benzoate degradation; Naphthalene degradation
